Teredinibacter turnerae T7902

Carbohydrate-active enzymes of this genome, by CAZy family (locus or protein name [GenBank protein]).
Taxonomy ID: 2426
Lineage: cellular organisms; Bacteria; Pseudomonadati; Pseudomonadota; Gammaproteobacteria; Cellvibrionales; Cellvibrionaceae; Teredinibacter
Glycoside Hydrolases (GH) in 109 proteins; GlycosylTransferases (GT) in 38 proteins; Polysaccharide Lyases (PL) in 6 proteins; Carbohydrate Esterases (CE) in 18 proteins; Auxiliary Activitys (AA) in 1 proteins; Carbohydrate-Binding Modules (CBM) in 112 proteins

GH2 (1): WKI13_18090 (GalB) [WYH44702.1]
GH3 (6): WKI13_12520 (NagZ) [WYH43645.1]; WKI13_06735 [WYH46641.1]; WKI13_02625 [WYH45855.1]; WKI13_01095 [WYH45569.1]; WKI13_04055 [WYH46129.1]; WKI13_08510 [WYH46985.1]
GH5 (5): WKI13_04050 [WYH46128.1]; WKI13_00850 [WYH45523.1]; WKI13_20215 [WYH45114.1]; WKI13_02605 [WYH47421.1]; WKI13_04530 [WYH46221.1]
GH5+CBM10+CBM10+CBM10 (1): WKI13_01235 [WYH45597.1]
GH5+CBM2+CBM10+CBM10 (1): WKI13_08375 [WYH46958.1]
GH5+CBM5+CBM10+GH6 (1): WKI13_08370 [WYH46957.1]
GH5+CBM6 (1): WKI13_02630 [WYH45856.1]
GH6 (2): WKI13_03025 (fragment) [WYH45935.1]; WKI13_03020 (fragment) [WYH45934.1]
GH8 (1): WKI13_00610 [WYH45476.1]
GH9 (1): WKI13_18380 [WYH44757.1]
GH9+CBM10+CBM2 (1): WKI13_18220 [WYH44728.1]
GH9+CBM3+CBM2 (1): WKI13_02925 [WYH45915.1]
GH9+CBM3+CBM5+CBM10 (1): WKI13_08380 [WYH46959.1]
GH10 (6): WKI13_21290 [WYH45324.1]; WKI13_03950 (fragment) [WYH47430.1]; WKI13_05800 [WYH46465.1]; WKI13_17830 [WYH44654.1]; WKI13_06015 [WYH46506.1]; WKI13_17405 (fragment) [WYH44571.1]
GH10+CBM22+CBM22+CBM22+CBM22+CBM22 (1): WKI13_18755 [WYH44829.1]
GH10+CBM6+CBM22+CBM22 (1): WKI13_13965 [WYH43917.1]
GH11+CBM5+CBM10+GH5 (1): WKI13_19165 [WYH44909.1]
GH11+CBM60+CBM5+CBM57+CE15 (1): WKI13_05580 [WYH46422.1]
GH11+CBM60+CE4+CBM10 (2): WKI13_13610 [WYH43848.1]; WKI13_13605 [WYH43847.1]
GH12 (1): WKI13_19490 [WYH44973.1]
GH13 (2): WKI13_06045 (GtfA) [WYH46512.1]; WKI13_06925 [WYH46679.1]
GH15 (1): WKI13_04875 [WYH46287.1]
GH16+CBM10+CBM5 (1): WKI13_06525 [WYH46602.1]
GH16+CBM6+CBM6 (1): WKI13_13615 [WYH43849.1]
GH16+GH128+CBM6+CBM32+CBM32 (1): WKI13_02635 [WYH45857.1]
GH20 (1): WKI13_17520 [WYH44594.1]
GH23 (3): WKI13_17300 [WYH44552.1]; WKI13_10145 [WYH47296.1]; WKI13_09540 (MltF) [WYH47180.1]
GH23+CBM50+CBM50+CBM50 (1): WKI13_11830 [WYH43508.1]
GH27 (1): WKI13_02600 [WYH45851.1]
GH28 (1): WKI13_14455 [WYH44014.1]
GH30 (1): WKI13_17725 [WYH44634.1]
GH31 (1): WKI13_14425 [WYH44009.1]
GH35 (1): WKI13_14420 [WYH44008.1]
GH43 (2): WKI13_21280 [WYH45322.1]; WKI13_14685 [WYH44055.1]
GH43+CBM91 (3): WKI13_01780 [WYH45698.1]; WKI13_10730 [WYH43292.1]; WKI13_21295 [WYH45325.1]
GH44 (2): WKI13_11020 (fragment) [WYH43347.1]; WKI13_02765 [WYH45883.1]
GH45 (1): WKI13_17710 [WYH44631.1]
GH51 (1): WKI13_17705 [WYH44630.1]
GH52 (1): WKI13_06535 [WYH47440.1]
GH62 (1): WKI13_01715 [WYH45685.1]
GH67 (1): WKI13_08505 [WYH46984.1]
GH73 (1): WKI13_15565 (FlgJ) [WYH44226.1]
GH74+CBM10+CBM2 (1): WKI13_06025 [WYH46508.1]
GH77 (1): WKI13_16945 (MalQ) [WYH44486.1]
GH79 (1): WKI13_05400 [WYH46387.1]
GH94 (3): WKI13_08850 [WYH47048.1]; WKI13_17330 [WYH44558.1]; WKI13_08835 [WYH47045.1]
GH95 (1): WKI13_14415 [WYH44007.1]
GH103 (1): WKI13_18390 (MltB) [WYH44759.1]
GH105 (1): WKI13_14465 [WYH44016.1]
GH108 (1): WKI13_03055 [WYH45941.1]
GH115 (1): WKI13_21285 [WYH45323.1]
GH130 (1): WKI13_02580 [WYH45847.1]
GH146 (1): WKI13_02510 [WYH45834.1]
GH178 (1): WKI13_19230 [WYH44922.1]
GHnc (5): WKI13_03245 [WYH45978.1]; WKI13_04445 [WYH46204.1]; WKI13_12780 [WYH43692.1]; WKI13_13420 (MltG) [WYH43814.1]; WKI13_18385 [WYH44758.1]
GT1 (1): WKI13_08035 [WYH46894.1]
GT2 (10): WKI13_14760 [WYH44069.1]; WKI13_11165 [WYH43376.1]; WKI13_05600 [WYH46426.1]; WKI13_17315 [WYH44555.1]; WKI13_10345 [WYH47336.1]; WKI13_01355 [WYH45619.1]; WKI13_01330 [WYH45615.1]; WKI13_18015 [WYH44688.1]; WKI13_01360 [WYH45620.1]; WKI13_06395 [WYH46577.1]
GT4 (10): WKI13_18005 [WYH44686.1]; WKI13_00595 [WYH45473.1]; WKI13_14790 [WYH44075.1]; WKI13_15695 [WYH44250.1]; WKI13_19220 [WYH44920.1]; WKI13_01380 [WYH45624.1]; WKI13_00565 [WYH45467.1]; WKI13_14770 [WYH44071.1]; WKI13_01365 [WYH45621.1]; WKI13_18010 (fragment) [WYH44687.1]
GT5 (1): WKI13_16920 [WYH44481.1]
GT9 (1): WKI13_17985 [WYH44682.1]
GT19 (1): WKI13_16545 (LpxB) [WYH44408.1]
GT20 (1): WKI13_04870 (OtsA) [WYH46286.1]
GT21 (1): WKI13_06625 [WYH46620.1]
GT26 (1): WKI13_01370 [WYH45622.1]
GT28 (1): WKI13_07440 (MurG) [WYH46779.1]
GT30 (1): WKI13_03180 (WaaA) [WYH45966.1]
GT35 (1): WKI13_16930 [WYH44483.1]
GT51 (2): WKI13_04960 [WYH46304.1]; WKI13_17670 (PbpC) [WYH44623.1]
GT81 (1): WKI13_06930 [WYH46680.1]
GT119 (2): WKI13_18395 (RodA) [WYH44760.1]; WKI13_07435 (FtsW) [WYH46778.1]
GTnc (3): WKI13_17325 [WYH44557.1]; WKI13_20885 [WYH45245.1]; WKI13_05605 [WYH46427.1]
PL1+CBM5+CBM35+PL1 (1): WKI13_14490 [WYH47468.1]
PL11+CBM35+CBM2 (1): WKI13_05995 [WYH46502.1]
PL31 (2): WKI13_19525 [WYH44980.1]; WKI13_08395 (fragment) [WYH46962.1]
CE1 (1): WKI13_19080 [WYH44892.1]
CE2 (1): WKI13_17350 (fragment) [WYH47480.1]
CE3+CBM10+CBM2 (1): WKI13_09120 [WYH47449.1]
CE4 (1): WKI13_12190 (PuuE) [WYH43579.1]
CE6+CBM5+CBM10+CBM60+GH10 (1): WKI13_04885 [WYH46289.1]
CE8 (1): WKI13_14485 [WYH44020.1]
CE9 (1): WKI13_17505 (NagA) [WYH44591.1]
CE11 (1): WKI13_07470 (LpxC) [WYH46783.1]
CE12 (1): WKI13_01695 [WYH45682.1]
CE15 (1): WKI13_18740 [WYH44826.1]
CE20 (1): WKI13_18075 [WYH44699.1]
AA10+CBM10 (1): WKI13_20810 [WYH45230.1]
CBM2 (2): WKI13_00450 [WYH45445.1]; WKI13_20805 [WYH45229.1]
CBM2+CBM10+CBM10+GH26 (1): WKI13_20370 [WYH45145.1]
CBM2+CBM10+GH10 (1): WKI13_09720 [WYH47213.1]
CBM2+CBM10+GH45 (1): WKI13_05790 [WYH46463.1]
CBM2+CBM10+GH5 (1): WKI13_05955 [WYH46496.1]
CBM2+CBM13+GH16 (1): WKI13_03065 [WYH45943.1]
CBM2+CBM35 (1): WKI13_09215 [WYH47118.1]
CBM2+CBM35+CBM35+CE12 (2): WKI13_10755 [WYH43297.1]; WKI13_10760 [WYH43298.1]
CBM2+CBM35+CBM35+CE8 (1): WKI13_10780 [WYH43302.1]
CBM2+CBM35+PL10 (1): WKI13_05850 (PelA) [WYH46475.1]
CBM2+CBM57+GH43+CBM91 (1): WKI13_09230 [WYH47121.1]
CBM2+CBM6+GH62 (1): WKI13_01770 [WYH45696.1]
CBM2+GH5 (1): WKI13_05055 [WYH46321.1]
CBM4+CBM4 (1): WKI13_21345 [WYH45335.1]
CBM4+GH148 (1): WKI13_05445 [WYH46395.1]
CBM5 (1): WKI13_11510 [WYH43445.1]
CBM5+CBM10+GH5 (1): WKI13_19170 [WYH44910.1]
CBM5+CBM10+GH6 (1): WKI13_08360 [WYH46955.1]
CBM5+CBM5+GH18 (1): WKI13_19770 [WYH45027.1]
CBM5+CBM60+CBM57+GH10+GH39 (1): WKI13_08690 [WYH47017.1]
CBM10 (1): WKI13_21180 [WYH47496.1]
CBM10+CBM10+CBM10+CBM10 (1): WKI13_00185 [WYH45398.1]
CBM10+CBM10+CBM88 (1): WKI13_21175 [WYH45303.1]
CBM10+CBM10+CBM88+GH53 (1): WKI13_11035 [WYH43350.1]
CBM10+CBM2 (1): WKI13_03875 [WYH46095.1]
CBM10+CBM5 (1): WKI13_09655 [WYH47200.1]
CBM10+GH30 (1): WKI13_01570 [WYH45658.1]
CBM13 (1): WKI13_17715 [WYH44632.1]
CBM13+CBM13+PL1 (1): WKI13_20440 [WYH45159.1]
CBM13+CBM35+GH43 (1): WKI13_14480 [WYH44019.1]
CBM15 (1): WKI13_19070 [WYH44890.1]
CBM32 (1): WKI13_19005 [WYH44877.1]
CBM35+GH26 (1): WKI13_02590 [WYH45849.1]
CBM48+GH13 (2): WKI13_16940 (GlgB) [WYH44485.1]; WKI13_16935 (GlgX) [WYH44484.1]
CBM50 (4): WKI13_08560 [WYH46994.1]; WKI13_05075 [WYH46325.1]; WKI13_07755 [WYH46839.1]; WKI13_20855 [WYH45239.1]
CBM57+CE15 (1): WKI13_05285 [WYH46366.1]
CBM85+GH10 (1): WKI13_17490 [WYH44588.1]
CBMnc (1): WKI13_12705 [WYH43678.1]